# Cysteine and methionine metabolism - Winmispira thermophila DSM 6192
KEGG pathway sta00270
Organism: Winmispira thermophila DSM 6192 (Prokaryotes > Bacteria > Spirochaetota > Winmispira)
The steps and any description are KEGG's general ones. This genome's genes are matched to them by orthology.
Class: Metabolism > Amino acid metabolism

Cysteine biosynthesis, serine => cysteine (module M00021, complete in this genome)
Step 1: L-Serine <=> O-Acetyl-L-serine. L-Serine + Acetyl-CoA <=> O-Acetyl-L-serine + CoA (R00586, EC 2.3.1.30). Catalysed by serine O-acetyltransferase: STHERM_c02440.
Step 2: O-Acetyl-L-serine + Hydrogen sulfide => L-Cysteine. O-Acetyl-L-serine + Hydrogen sulfide <=> L-Cysteine + Acetate (R00897, EC 2.5.1.47). Catalysed by cysteine synthase: STHERM_c12700, STHERM_c12900.

Methionine biosynthesis, aspartate => homoserine => methionine (module M00017, partly present)
Step 1: L-Aspartate => 4-Phospho-L-aspartate. ATP + L-Aspartate <=> ADP + 4-Phospho-L-aspartate (R00480, EC 2.7.2.4). Catalysed by aspartate kinase: thrA (STHERM_c00530), STHERM_c05460.
Step 2: 4-Phospho-L-aspartate => L-Aspartate 4-semialdehyde. L-Aspartate 4-semialdehyde + Orthophosphate + NADP+ <=> 4-Phospho-L-aspartate + NADPH + H+ (R02291, EC 1.2.1.11). Catalysed by aspartate-semialdehyde dehydrogenase: STHERM_c19200.
Step 3: L-Aspartate 4-semialdehyde <=> L-Homoserine. L-Homoserine + NAD+ <=> L-Aspartate 4-semialdehyde + NADH + H+ (R01773, EC 1.1.1.3). Catalysed by homoserine dehydrogenase: STHERM_c01940; bifunctional aspartokinase / homoserine dehydrogenase 1: thrA. Alternatively: L-Homoserine + NADP+ <=> L-Aspartate 4-semialdehyde + NADPH + H+ (R01775, EC 1.1.1.3). Catalysed by homoserine dehydrogenase: STHERM_c01940; bifunctional aspartokinase / homoserine dehydrogenase 1: thrA.
Step 4: L-Homoserine <=> O-Succinyl-L-homoserine. Succinyl-CoA + L-Homoserine <=> CoA + O-Succinyl-L-homoserine (R01777, EC 2.3.1.46). Catalysed by homoserine O-acetyltransferase/O-succinyltransferase: STHERM_c07830.
Step 5: O-Succinyl-L-homoserine => L-Cystathionine. Reaction R03260. No gene is listed for this step.
Step 6: From the product of step 3: L-Homoserine => O-Phospho-L-homoserine. Reaction R01771. No gene is listed for this step.
Step 7: O-Phospho-L-homoserine => L-Cystathionine. Reaction R13363. No gene is listed for this step.
Step 8: L-Cystathionine => L-Homocysteine. Reaction R01286. No gene is listed for this step.
Step 9: L-Homocysteine => L-Methionine. 5-Methyltetrahydrofolate + L-Homocysteine <=> Tetrahydrofolate + L-Methionine (R00946, EC 2.1.1.13). Catalysed by 5-methyltetrahydrofolate--homocysteine methyltransferase: metH (STHERM_c02150). Alternatively: 5-Methyltetrahydropteroyltri-L-glutamate + L-Homocysteine <=> Tetrahydropteroyltri-L-glutamate + L-Methionine (R04405, EC 2.1.1.14). Catalysed by 5-methyltetrahydropteroyltriglutamate--homocysteine methyltransferase: STHERM_c16680.

Methionine degradation (module M00035, partly present)
Step 1: L-Methionine => S-Adenosyl-L-methionine. Orthophosphate + Diphosphate + S-Adenosyl-L-methionine <=> ATP + L-Methionine + H2O (R00177, EC 2.5.1.6). Catalysed by S-adenosylmethionine synthetase: metK (STHERM_c00130).
Step 2: S-Adenosyl-L-methionine => S-Adenosyl-L-homocysteine. Reaction R04858. No gene is listed for this step.
Step 3: S-Adenosyl-L-homocysteine => L-Homocysteine. S-Adenosyl-L-homocysteine + H2O <=> Adenosine + L-Homocysteine (R00192, EC 3.13.2.1). Catalysed by adenosylhomocysteinase: ahcY (STHERM_c00120).
Step 4: L-Serine + L-Homocysteine => L-Cystathionine. Reaction R01290. No gene is listed for this step.

Further reactions
- 5'-Methylthioadenosine => 5-Methylthio-D-ribose. 5'-Methylthioadenosine + H2O <=> Adenine + 5-Methylthio-D-ribose (R01401, EC 3.2.2.9). Catalysed by adenosylhomocysteine nucleosidase: STHERM_c12670.
- 5'-Methylthioadenosine => S-Methyl-5-thio-D-ribose 1-phosphate. 5'-Methylthioadenosine + Orthophosphate <=> Adenine + S-Methyl-5-thio-D-ribose 1-phosphate (R01402, EC 2.4.2.28). Catalysed by purine-nucleoside/S-methyl-5'-thioadenosine phosphorylase / adenosine deaminase: STHERM_c10220.
- S-Adenosyl-L-homocysteine => S-Ribosyl-L-homocysteine. S-Adenosyl-L-homocysteine + H2O <=> S-Ribosyl-L-homocysteine + Adenine (R00194, EC 3.2.2.9). Catalysed by adenosylhomocysteine nucleosidase: STHERM_c12670.
- Methanethiol => L-Methionine. O-Acetyl-L-homoserine + Methanethiol <=> L-Methionine + Acetate (R00651, EC 2.5.1.49). Catalysed by O-acetylhomoserine (thiol)-lyase: STHERM_c12890, STHERM_c16260.
- L-Homoserine => O-Acetyl-L-homoserine. Acetyl-CoA + L-Homoserine <=> CoA + O-Acetyl-L-homoserine (R01776, EC 2.3.1.31). Catalysed by homoserine O-acetyltransferase/O-succinyltransferase: STHERM_c07830.
- O-Acetyl-L-homoserine => L-Homocysteine. O-Acetyl-L-homoserine + Hydrogen sulfide <=> L-Homocysteine + Acetate (R01287, EC 2.5.1.49). Catalysed by O-acetylhomoserine (thiol)-lyase: STHERM_c12890, STHERM_c16260.
- O-Acetyl-L-homoserine => L-Homocysteine. O-Acetyl-L-homoserine + Thiosulfate + Thioredoxin + H+ <=> L-Homocysteine + Sulfite + Thioredoxin disulfide + Acetate (R02026). Catalysed by O-acetylhomoserine (thiol)-lyase: STHERM_c12890, STHERM_c16260.
- 2-Oxobutanoate <=> (S)-2-Aminobutanoate. (S)-2-Aminobutanoate + 2-Oxoglutarate <=> 2-Oxobutanoate + L-Glutamate (R10991, EC 2.6.1.42). Catalysed by branched-chain amino acid aminotransferase: ilvE (STHERM_c01780).
- O-Phospho-L-serine <=> 3-Phosphonooxypyruvate. O-Phospho-L-serine + 2-Oxoglutarate <=> 3-Phosphonooxypyruvate + L-Glutamate (R04173, EC 2.6.1.52). Catalysed by phosphoserine aminotransferase: STHERM_c01500.
- 3-Phosphonooxypyruvate <=> 3-Phospho-D-glycerate. 3-Phospho-D-glycerate + NAD+ <=> 3-Phosphonooxypyruvate + NADH + H+ (R01513, EC 1.1.1.95). Catalysed by D-3-phosphoglycerate dehydrogenase / 2-oxoglutarate reductase: STHERM_c01490, STHERM_c04240.
- O-Phospho-L-serine => L-Cysteine. O-Phospho-L-serine + Hydrogen sulfide <=> L-Cysteine + Orthophosphate (R07274, EC 2.5.1.47). Catalysed by cysteine synthase: STHERM_c12700, STHERM_c12900.

Modules complete in this genome
- Cysteine biosynthesis, serine => cysteine (M00021)
